# Glutathione metabolism - Actinopolyspora erythraea
KEGG pathway aey00480
Organism: Actinopolyspora erythraea (Prokaryotes > Bacteria > Actinomycetota > Actinopolyspora)
Projected from a reference pathway through KEGG orthologs, so not all of it need apply to this organism.
Only part of this genome's gene assignments is listed here.
Class: Metabolism > Metabolism of other amino acids

Reactions
- Cys-Gly => Glycine + L-Cysteine. Cys-Gly + H2O <=> L-Cysteine + Glycine (R00899, EC 3.4.11.2). Catalysed by aminopeptidase N: pepN (CDG81_05740).
- R-S-Cysteinylglycine => S-Substituted L-cysteine + Glycine. R-S-Cysteinylglycine + H2O <=> S-Substituted L-cysteine + Glycine (R04951, EC 3.4.11.2). Catalysed by aminopeptidase N: pepN.
- NADP+ => NADPH. Isocitrate + NADP+ <=> 2-Oxoglutarate + CO2 + NADPH + H+ (R00267, EC 1.1.1.42). Catalysed by isocitrate dehydrogenase: CDG81_19235.
- NADP+ => NADPH. 6-Phospho-D-gluconate + NADP+ <=> D-Ribulose 5-phosphate + CO2 + NADPH + H+ (R01528, EC 1.1.1.44). Catalysed by 6-phosphogluconate dehydrogenase: gnd (CDG81_00015), CDG81_07915.
- NADP+ => NADPH. beta-D-Glucose 6-phosphate + NADP+ <=> D-Glucono-1,5-lactone 6-phosphate + NADPH + H+ (R02736, EC 1.1.1.363, 1.1.1.49). Catalysed by glucose-6-phosphate 1-dehydrogenase: CDG81_14500.
